One subsystem of Roseitalea-porphyridii (paromita98/RECONSTRUCTION-OF-GENOME-SCALE-METABOLIC-MODEL), a genome-scale metabolic model of Roseitalea porphyridii: 3 reactions and 2 genes.

1. ATP:sulfate adenylyltransferase, EC 2.7.7.4
   ATP + Sulfate ⇌ PPi + APS  (cytosol)
   Genes: NZ_CP036532_1_1078015_1078902 and NZ_CP036532_1_1078905_1080290
   KEGG R00529; MetaNetX MNXR104240

2. AMP,sulfite:glutathione-disulfide oxidoreductase (adenosine-5'-phosphosulfate-forming), EC 1.8.4.9
   2 GSH + APS → H+ + Oxidized glutathione + AMP + Sulfite  (cytosol)
   KEGG R05717; MetaNetX MNXR100441

3. ATP:selenate adenylyltransferase, EC 2.7.7.4
   ATP + Selenate → PPi + H+ + Adenylylselenate  (cytosol)
   Genes: NZ_CP036532_1_1078015_1078902 and NZ_CP036532_1_1078905_1080290
   KEGG R04929; MetaNetX MNXR109227

Subsystem: selenate reduction